Organism: Cenchrus purpureus
Source: MapMan bin assignment (PLAZA 5.0)

Genes assigned to this bin (1):
- GWHGAORA029793

MapMan bin: Carbohydrate metabolism > starch metabolism > degradation > hydrolysis and phosphorolysis > starch-debranching activities > pullulanase (PU1)
Identifier: 3.2.3.3.2.2
Parent bin: Carbohydrate metabolism > starch metabolism > degradation > hydrolysis and phosphorolysis > starch-debranching activities
